EMBL GEMs Nitrobacter winogradskyi Nb 255: Aromatic Compound degradation
Organism: Nitrobacter winogradskyi Nb 255
7 reactions.
The model file names no subsystems; reactions are grouped by the subsystem or pathway that their identifiers have in BiGG, VMH, KEGG or MetaCyc, so a group may be only a fragment of its pathway.

1. Benzylsuccinyl-CoA dehydrogenase (BZSCD)
   FADH2 + E-Phenylitaconyl-CoA → FAD + Benzylsuccinyl-CoA  (cytosol)

2. Benzylsuccinate CoA-transferase (BZSCT), EC 2.8.3.15
   Succinyl-CoA + Benzylsuccinate ⇌ Succinate + Benzylsuccinyl-CoA  (cytosol)

3. Succinyl:benzoate CoA transferase (SUCBZT1)
   4 H+ + Succinyl-CoA + Benzoate ⇌ Succinate + Benzoyl-CoA  (cytosol)

4. Benzoylsuccinyl-CoA thiolase (BSCT)
   CoA + 4 H+ + O-Succinylbenzoyl-CoA ⇌ Succinyl-CoA + Benzoyl-CoA  (cytosol)

5. Benzylsuccinate synthase (BZSS), EC 4.1.99.11
   Fumarate + Toluene ⇌ Benzylsuccinate  (cytosol)

6. Phenylitaconyl-CoA hydratase (PICH), EC 4.2.1.-
   H2O + E-Phenylitaconyl-CoA ⇌ (Hydroxymethylphenyl)succinyl-CoA  (cytosol)

7. 2-[hydroxy(phenyl)methyl]-succinyl-CoA dehydrogenase (HMPSCD)
   NAD+ + (Hydroxymethylphenyl)succinyl-CoA ⇌ H+ + NADH + O-Succinylbenzoyl-CoA  (cytosol)